Organism: Carpinus fangiana
Source: MapMan bin assignment (PLAZA 5.0)

Genes assigned to this bin (1):
- Cfa016437

MapMan bin: Cytoskeleton organisation > actin and tubulin folding > CCT chaperonin folding complex > subunit theta (CCT8)
Identifier: 20.3.1.8
Parent bin: Cytoskeleton organisation > actin and tubulin folding > CCT chaperonin folding complex
